Pyruvate fermentation in Musicola paradisiaca Ech703

Class: Fermentation. Proteins placed by automatic annotation (unreviewed entries).

Sub-pathway: formate from pyruvate
Step 1 of 1: formate C-acetyltransferase (EC 2.3.1.54). Genes: Dd703_2243 (C6C7T8)
  formate + acetyl-CoA = pyruvate + CoA [RHEA:11844]
